One subsystem of EMBL GEMs Hyphomicrobium zavarzinii ATCC 27496 ZV 622, a genome-scale metabolic model of Hyphomicrobium zavarzinii ATCC 27496 ZV 622: 3 reactions and 3 genes.
The model file names no subsystems; reactions are grouped by the subsystem or pathway that their identifiers have in BiGG, VMH, KEGG or MetaCyc, so a group may be only a fragment of its pathway.

1. Adenosine 5'-phosphosulfate reductase;, EC 1.8.4.10
   Adenosine 5'-phosphosulfate + Reduced thioredoxin -> AMP + 2 H+ + Sulfite + Oxidized thioredoxin  (cytosol)
   Genes: WP_020086287.1

2. FMNH2 dependent monooxygenase
   Reduced FMN + O2 + Taurine -> Aminoacetaldehyde + FMN + H+ + H2O + Sulfite  (cytosol)
   Genes: WP_020087416.1

3. Aminoacetaldehyde oxidation
   Aminoacetaldehyde + H2O + Nicotinamide adenine dinucleotide -> Glycine + 2 H+ + Nicotinamide adenine dinucleotide - reduced  (cytosol)
   Genes: WP_020086353.1

Genes: WP_020086353.1, WP_020086287.1, WP_020087416.1

Subsystem: Sulfur metabolism